A KEGG organism pathway
Organism: Oscillibacter hominis (Prokaryotes > Bacteria > Clostridia > Oscillibacter)
Genes are placed on KEGG's reference pathway by orthology. The organism may not use every step.
Only part of this genome's gene assignments is listed here.

Reactions
* D-Xylulose <=> D-Xylulose 5-phosphate. ATP + D-Xylulose <=> ADP + D-Xylulose 5-phosphate (R01639, EC 2.7.1.17). Catalysed by xylulokinase: xylB (H8790_10555).

This pathway is Pentose and glucuronate interconversions - Oscillibacter hominis.
KEGG pathway ohi00040
Class: Metabolism > Carbohydrate metabolism
